Reactions with no subsystem in Turicibacter sanguinis ERR2221386
Subsystem of AGORA2 Turicibacter sanguinis ERR2221386, a genome-scale metabolic model of Turicibacter sanguinis ERR2221386, version 2.01. It holds 10 reactions and 10 genes.

reaction | equation | compartment | EC | gene rule | PMID
ATPS4: ATP synthase (four protons for one ATP) | ADP [cytosol] + 4 H+ [extracellular space] + phosphate [cytosol] => ATP [cytosol] + H2O [cytosol] + 3 H+ [cytosol] | several | 3.6.3.14 | unknown gene and ERR2221386.contigs.RAST.CDS.475 and ERR2221386.contigs.RAST.CDS.477 and ERR2221386.contigs.RAST.CDS.478 and unknown genes and ERR2221386.contigs.RAST.CDS.474 and unknown gene and ERR2221386.contigs.RAST.CDS.476 | -
CYTBD: cytochrome oxidase bd (ubiquinol-8: 2 protons) | 2 H+ [cytosol] + 0.5 O2 [cytosol] + Ubiquinol-8 [cytosol] => H2O [cytosol] + 2 H+ [extracellular space] + Ubiquinone-8 [cytosol] | several | 1.10.3.14 | unknown genes and ERR2221386.contigs.RAST.CDS.2702 and unknown genes | -
NADH5: NADH dehydrogenase (ubiquinone-8 ) | H+ + NADH + Ubiquinone-8 => NAD+ + Ubiquinol-8 | cytosol | 1.6.5.3 | ERR2221386.contigs.RAST.CDS.2732 | -
NADH9: NADH dehydrogenase (demethylmenaquinone-8 & 0 protons) | 2-Demethylmenaquinone 8 + H+ + NADH => 2-Demethylmenaquinol 8 + NAD+ | cytosol | 1.6.5.3 | ERR2221386.contigs.RAST.CDS.2732 | -
NO3R1: Nitrate reductase (Ubiquinol-8) | 2 H+ [cytosol] + Nitrate [cytosol] + Ubiquinol-8 [cytosol] => H2O [cytosol] + 2 H+ [extracellular space] + Nitrite [cytosol] + Ubiquinone-8 [cytosol] | several | 1.7.99.4 | ERR2221386.contigs.RAST.CDS.2692 | -
NTRIR2x: nitrite Reductase (NADH) | 5 H+ + 3 NADH + Nitrite => 2 H2O + 3 NAD+ + Ammonium | cytosol | 1.7.1.15 | ERR2221386.contigs.RAST.CDS.2691 or ERR2221386.contigs.RAST.CDS.2690 or (ERR2221386.contigs.RAST.CDS.2692 and unknown genes | -
NTRIR2y: Nitrite reductase (NADP) | 5 H+ + 3 NADPH + Nitrite => 2 H2O + 3 NADP+ + Ammonium | cytosol | 1.7.1.4 | ERR2221386.contigs.RAST.CDS.2691 or ERR2221386.contigs.RAST.CDS.2690 | -
NADH10: NADH dehydrogenase (menaquinone-8 & 0 protons) | H+ + Menaquinone 8 + NADH => Menaquinol 8 + NAD+ | cytosol | 1.6.5.3 | ERR2221386.contigs.RAST.CDS.2732 | -
NO3R2: Nitrate reductase (Menaquinol-8) | 2 H+ [cytosol] + Menaquinol 8 [cytosol] + Nitrate [cytosol] => H2O [cytosol] + 2 H+ [extracellular space] + Menaquinone 8 [cytosol] + Nitrite [cytosol] | several | 1.7.99.4 | ERR2221386.contigs.RAST.CDS.2692 | -
bio1 | 0.0030965 10-Formyltetrahydrofolate + 0.0030965 2-Demethylmenaquinone 8 + 0.0030965 5-Methyltetrahydrofolate + 0.0030965 acyl carrier protein + 0.025011 Peptidoglycan polymer (n subunits) + 0.0030965 Adenosylcobalamin + 0.42793 L-alanine + 0.0030965 S-Adenosyl-L-methionine + 0.2467 L-arginine + 0.20083 L-asparagine + 0.20083 L-aspartate + 40.1102 ATP + 0.0030965 calcium(2+) + 0.0030965 Chloride + 0.010648 cardiolipin (tetraoctadecanoyl, n-C18:0) + 0.010648 cardiolipin (14-methyl-hexadecanoyl, anteiso-C17) + 0.010648 cardiolipin (15-methyl-hexadecanoyl, iso-C17) + 0.0030965 CoA + 0.0030965 Co2+ + 0.084104 CTP + 0.0030965 Cu2+ + 0.076147 L-cysteine + 0.021135 dATP + 0.010912 dCTP + 0.010912 dGTP + DNA replication + 0.021135 dTTP + 0.0030965 FAD + 0.0030965 Fe2+ + 0.0030965 Fe3+ + 0.21909 L-glutamine + 0.21909 L-glutamate + 0.50987 Glycine + 0.001806 glycerol teichoic acid (n=45), linked, unsubstituted + 0.001806 glycerol teichoic acid (n=45), linked, D-ala substituted + 0.001806 glycerol teichoic acid (n=45), linked, glucose substituted + 0.0030965 Reduced glutathione + 0.13541 GTP + 35.5403 H2O + 0.079264 L-histidine + 0.2418 L-isoleucine + 0.0030965 potassium + 0.37539 L-leucine + 0.28544 L-lysine + 0.1278 L-methionine + 0.0030965 magnesium + 0.0030965 Mn2+ + 0.0030965 Menaquinone 8 + 0.0030965 NAD+ + 0.0030965 NADP+ + 0.010648 phosphatidylethanolamine (dioctadecanoyl, n-C18:0) + 0.010648 Phosphatidylethanolamine (14-methyl-hexadecanoyl, anteiso-C17) + 0.010648 Phosphatidylethanolamine (15-methyl-hexadecanoyl, iso-C17) + 0.010648 Phosphatidylglycerol (dioctadecanoyl, n-C18:0) + 0.010648 Phosphatidylglycerol (14-methyl-hexadecanoyl, anteiso-C17) + 0.010648 Phosphatidylglycerol (15-methyl-hexadecanoyl, iso-C17) + 0.15452 L-phenylalanine + 0.0030965 Protoheme + 0.18435 L-proline + Protein biosynthesis + 0.0030965 Putrescine + 0.0030965 Pyridoxal 5-phosphate + 0.0030965 Ubiquinone-8 + 0.0030965 Riboflavin + RNA transcription + 0.17946 L-serine + 0.0030965 Siroheme + 0.0030965 sulfate + 0.0030965 Spermidine + 0.001885 minor teichoic acid (acetylgalactosamine glucose phosphate, n=30) + 0.0030965 5,6,7,8-Tetrahydrofolate + 0.0030965 Thiamine diphosphate + 0.21107 L-threonine + 0.047202 L-tryptophan + 0.12068 L-tyrosine + 0.025011 Undecaprenyl diphosphate + 0.090832 UTP + 0.35223 L-valine + 0.0030965 Zinc => 0.025011 Peptidoglycan polymer (n-1 subunits) + 40 ADP + 0.0030965 apoprotein + Produced biomass + 0.0030965 Cobinamide + 0.0030965 5,6-Dimethylbenzimidazole + 40 H+ + 39.9969 phosphate + 0.48461 Diphosphate | cytosol | - | - | -